Organism: Solanum lycopersicum
Source: LycoCyc Gramene table (computationally predicted pathway/genome database)

Reactions in order:
1. 3,8-divinyl chlorophyllide a + NADPH + H+ => chlorophyllide a + NADP+ (EC 1.3.1.75)
   no enzyme is linked to this step in the database
2. chlorophyllide a + phytyl diphosphate + H+ => chlorophyll a + diphosphate (EC 2.5.1.62)
   enzyme: chlorophyll synthetase, encoded by SGN-U573465

Genes (1): SGN-U573465

Pathway name: chlorophyll a biosynthesis I

Identifier: PWY-5086
Pathway class: Chlorophyll a Biosynthesis
Linked pathways: chlorophyll a -> chlorophyll a degradation; chlorophyllide a -> chlorophyllide a biosynthesis I
Evidence in the reference record: author statement, computational

Summary (from the reference record of this pathway):
General Information: chlorophyll a (Chla) and chlorophyll b (Chlb) are light harvesting pigments that function to capture photons and transfer them to the reaction centers. Chla and Chlb share the same structure except for the side chain at C-7 which is a methyl group in Chla and a formyl group in Chlb. Chla biosynthesis occurs via a number of routes including the esterification of chlorophyllide a with phytyl diphosphate (this pathway). chlorophyll a is found in all green plants, cyanobacteria, euglenozoa, and all photosynthetic algae. Enzyme Information: The enzyme responsible for the esterification reaction (chlorophyll synthase) was shown to prefer phytyl diphosphate to geranylgeranyl diphosphate as cosubstrate, and could perform the esterification reaction both with Chla and Chlb.
